Organism: Pseudochrobactrum asaccharolyticum. Proteins placed by automatic annotation (unreviewed entries).

Sub-pathway: 7,8-diaminononanoate from 8-amino-7-oxononanoate (SAM route)
Step 1 of 1: adenosylmethionine--8-amino-7-oxononanoate transaminase (EC 2.6.1.62). Genes: bioA (DFR47_102164, A0A366E4Z6)
  (8S)-8-amino-7-oxononanoate + S-adenosyl-L-methionine = S-adenosyl-4-methylsulfanyl-2-oxobutanoate + (7R,8S)-7,8-diammoniononanoate [RHEA:16861]

Sub-pathway: biotin from 7,8-diaminononanoate
Step 1 of 2: dethiobiotin synthase (EC 6.3.3.3). Genes: bioD (DFR47_102165, A0A366E4W7)
  (7R,8S)-7,8-diammoniononanoate + CO2 + ATP = (4R,5S)-dethiobiotin + ADP + phosphate + 3 H(+) [RHEA:15805]
  (7R,8S)-8-amino-7-(carboxyamino)nonanoate + ATP = (4R,5S)-dethiobiotin + ADP + phosphate + H(+) [RHEA:63684]
Step 2 of 2: biotin synthase (EC 2.8.1.6). Genes: bioB (DFR47_102167, A0A366E5N0)
  (4R,5S)-dethiobiotin + (sulfur carrier)-SH + 2 reduced [2Fe-2S]-[ferredoxin] + 2 S-adenosyl-L-methionine = (sulfur carrier)-H + biotin + 2 5'-deoxyadenosine + 2 L-methionine + 2 oxidized [2Fe-2S]-[ferredoxin] [RHEA:22060]

Not placed at a step:
Member. Genes: bioZ (DFR47_102163, A0A366E4S2)
  glutaryl-CoA + malonyl-[ACP] + H(+) = 3-oxo-6-carboxyhexanoyl-[ACP] + CO2 + CoA [RHEA:67904]
  malonyl-[ACP] + an acyl-CoA + H(+) = a 3-oxoacyl-[ACP] + CO2 + CoA [RHEA:44448]

Pathway: biotin biosynthesis (cofactor biosynthesis) in Pseudochrobactrum asaccharolyticum.
